# Nucleotide excision repair - Mycobacterium novum
KEGG pathway mnm03420
Organism: Mycobacterium novum (Prokaryotes > Bacteria > Actinomycetota > Mycobacterium)
Projected from a reference pathway through KEGG orthologs, so not all of it need apply to this organism.
Only part of this genome's gene assignments is listed here.
Class: Genetic Information Processing > Replication and repair

Genes:
  ligA (MNVM_33120): DNA ligase A [K01972; EC 6.5.1.2]
  polA (MNVM_00670): DNA polymerase I [K02335; EC 2.7.7.7]
  uvrD1 (MNVM_09470): ATP-dependent DNA helicase UvrD1 [K03657; EC 5.6.2.4]
  MNVM_31500: putative ATP-dependent DNA helicase [K03657; EC 5.6.2.4]
  uvrD2 (MNVM_31540): ATP-dependent DNA helicase UvrD2 [K03657; EC 5.6.2.4]
  uvrA (MNVM_00550): excinuclease ABC subunit A [K03701]
  uvrB (MNVM_00600): excinuclease ABC subunit B [K03702]
  uvrC (MNVM_37670): excinuclease ABC subunit C [K03703]
  mfd (MNVM_08570): transcription-repair-coupling factor [K03723; EC 5.6.2.4]
  MNVM_10540: helicase [K10843; EC 5.6.2.4]
